Dekkera_bruxellensis (Yeast-Species-GEMs, models): Glycerolipid metabolism (part 1 of 3)
Organism: Brettanomyces bruxellensis
314 reactions and 21 genes.

- 2-methylbutanal + H+ + NADPH → 2-methylbutanol + NADP(+) in the cytoplasm. aldehyde dehydrogenase (2-methylbutanol, NADP) (EC 1.1.1.-, 1.1.1.2), encoded by A0A3F2Y6Q3_DEKBR or A0A3F2Y4U5_DEKBR or A0A3F2Y2F0_DEKBR.
- acetaldehyde + H2O + NADP(+) → acetate + 2 H+ + NADPH in the cytoplasm. aldehyde dehydrogenase (acetaldehyde, NADP) (EC 1.2.1.4), encoded by Dekkera_bruxellensis@Seq_1901 or A0A3F2Y088_DEKBR or Dekkera_bruxellensis@Seq_5334.
- H2O + indol-3-ylacetaldehyde + NADP(+) → 2 H+ + indole-3-acetate + NADPH in the cytoplasm. aldehyde dehydrogenase (indole-3-acetaldehyde, NADP) (EC 1.2.1.4), encoded by Dekkera_bruxellensis@Seq_1901 or A0A3F2Y088_DEKBR or Dekkera_bruxellensis@Seq_5334.
- glycerol + NADP(+) → glycerone + H+ + NADPH in the cytoplasm. glycerol dehydrogenase (NADP-dependent) (EC 1.1.1.156), encoded by A0A3F2Y4U5_DEKBR.
- ATP + glycerone → ADP + dihydroxyacetone phosphate + H+ in the cytoplasm. dihydroxyacetone kinase (EC 2.7.1.28, 2.7.1.29), encoded by A0A3F2Y8L1_DEKBR.
- H+ + NADPH + phenylacetaldehyde → 2-phenylethanol + NADP(+) in the cytoplasm. aldehyde dehydrogenase (2-phenylethanol, NADP) (EC 1.1.1.2), encoded by A0A3F2Y6Q3_DEKBR or A0A3F2Y2F0_DEKBR.
- acetaldehyde + H2O + NAD → acetate + 2 H+ + NADH in the mitochondrion. aldehyde dehydrogenase (acetylaldehyde, NAD) (EC 1.2.1.5), encoded by Dekkera_bruxellensis@Seq_1901 or A0A3F2Y088_DEKBR or Dekkera_bruxellensis@Seq_5334.
- acetaldehyde + H2O + NADP(+) → acetate + 2 H+ + NADPH in the mitochondrion. aldehyde dehydrogenase (acetylaldehyde, NADP) (EC 1.2.1.5), encoded by Dekkera_bruxellensis@Seq_1901 or A0A3F2Y088_DEKBR or Dekkera_bruxellensis@Seq_5334.
- H2O + indol-3-ylacetaldehyde + NAD → 2 H+ + indole-3-acetate + NADH in the mitochondrion. aldehyde dehydrogenase (indole-3-acetaldehyde, NAD) (EC 1.2.1.5), encoded by Dekkera_bruxellensis@Seq_1901 or A0A3F2Y088_DEKBR or Dekkera_bruxellensis@Seq_5334.
- H2O + indol-3-ylacetaldehyde + NADP(+) → 2 H+ + indole-3-acetate + NADPH in the mitochondrion. aldehyde dehydrogenase (indole-3-acetaldehyde, NADP) (EC 1.2.1.5), encoded by Dekkera_bruxellensis@Seq_1901 or A0A3F2Y088_DEKBR or Dekkera_bruxellensis@Seq_5334.
- 3-methylbutanal + H+ + NADPH → isoamylol + NADP(+) in the cytoplasm. aldehyde dehydrogenase (isoamyl alcohol, NADP) (EC 1.1.1.2), encoded by A0A3F2Y6Q3_DEKBR or A0A3F2Y2F0_DEKBR.
- H+ + isobutyraldehyde + NADPH → isobutanol + NADP(+) in the cytoplasm. aldehyde dehydrogenase (isobutyl alcohol, NADP) (EC 1.1.1.2), encoded by A0A3F2Y6Q3_DEKBR or A0A3F2Y2F0_DEKBR.
- 4-aminobutanal + H2O + NAD → gamma-aminobutyrate + 2 H+ + NADH in the mitochondrion. Aminobutyraldehyde dehydrogenase (EC 1.2.1.5), encoded by Dekkera_bruxellensis@Seq_1901 or A0A3F2Y088_DEKBR or Dekkera_bruxellensis@Seq_5334.
- ATP + glycerol → ADP + glycerol 3-phosphate + H+ in the cytoplasm. glycerol kinase (EC 2.7.1.30), encoded by A0A3F2Y4J7_DEKBR.
- palmitoyl-CoA + glycerol 3-phosphate → CoA + 1-acyl-sn-glycerol 3-phosphate (16:0) in the endoplasmic reticulum membrane. glycerol-3-phosphate acyltransferase (16:0), ER membrane (EC 2.3.1.15, 2.3.1.42), encoded by A0A3F2XYC1_DEKBR or A0A3F2Y4Q2_DEKBR.
- palmitoleoyl-CoA(4-) + 1-acyl-sn-glycerol 3-phosphate (16:0) → CoA + phosphatidate (1-16:0, 2-16:1) in the endoplasmic reticulum membrane. 1-acyl-sn-glycerol-3-phosphate acyltransferase (1-16:0, 2-16:1), ER membrane (EC 2.3.1.23, 2.3.1.51), encoded by A0A3F2Y3G0_DEKBR.
- H2O + phosphatidate (1-16:0, 2-16:1) → phosphate + diglyceride (1-16:0, 2-16:1) in the endoplasmic reticulum membrane. PA phosphatase (1-16:0, 2-16:1), ER membrane (EC 3.1.3.4), encoded by A0A3F2Y8J8_DEKBR.
- palmitoyl-CoA + diglyceride (1-16:0, 2-16:1) → CoA + triglyceride (1-16:0, 2-16:1, 3-16:0) in the endoplasmic reticulum membrane. diacylglycerol acyltransferase (1-16:0, 2-16:1, 3-16:0), ER membrane (EC 2.3.1.20, 2.3.1.22, 2.3.1.26), encoded by A0A3F2Y5N1_DEKBR or Dekkera_bruxellensis@Seq_2754.
- palmitoleoyl-CoA(4-) + diglyceride (1-16:0, 2-16:1) → CoA + triglyceride (1-16:0, 2-16:1, 3-16:1) in the endoplasmic reticulum membrane. diacylglycerol acyltransferase (1-16:0, 2-16:1, 3-16:1), ER membrane (EC 2.3.1.20, 2.3.1.22, 2.3.1.26), encoded by A0A3F2Y5N1_DEKBR or Dekkera_bruxellensis@Seq_2754.
- diglyceride (1-16:0, 2-16:1) + phosphatidylethanolamine (1-16:0, 2-16:1) ⇌ triglyceride (1-16:0, 2-16:1, 3-16:1) + 1-acylglycerophosphoethanolamine (16:0) in the endoplasmic reticulum membrane. PE (1-16:0, 2-16:1) diacylglycerol (1-16:0, 2-16:1) acyltransferase, ER membrane (EC 2.3.1.158), encoded by A0A3F2Y7M9_DEKBR.
- diglyceride (1-16:0, 2-16:1) + phosphatidylethanolamine (1-16:1, 2-16:1) ⇌ triglyceride (1-16:0, 2-16:1, 3-16:1) + 1-acylglycerophosphoethanolamine (16:1) in the endoplasmic reticulum membrane. PE (1-16:1, 2-16:1) diacylglycerol (1-16:0, 2-16:1) acyltransferase, ER membrane (EC 2.3.1.158), encoded by A0A3F2Y7M9_DEKBR.
- diglyceride (1-16:0, 2-16:1) + phosphatidylethanolamine (1-18:0, 2-16:1) ⇌ triglyceride (1-16:0, 2-16:1, 3-16:1) + 1-acylglycerophosphoethanolamine (18:0) in the endoplasmic reticulum membrane. PE (1-18:0, 2-16:1) diacylglycerol (1-16:0, 2-16:1) acyltransferase, ER membrane (EC 2.3.1.158), encoded by A0A3F2Y7M9_DEKBR.
- diglyceride (1-16:0, 2-16:1) + phosphatidylethanolamine (1-18:1, 2-16:1) ⇌ triglyceride (1-16:0, 2-16:1, 3-16:1) + 1-acylglycerophosphoethanolamine (18:1) in the endoplasmic reticulum membrane. PE (1-18:1, 2-16:1) diacylglycerol (1-16:0, 2-16:1) acyltransferase, ER membrane (EC 2.3.1.158), encoded by A0A3F2Y7M9_DEKBR.
- diglyceride (1-16:0, 2-16:1) + phosphatidylcholine (1-16:0, 2-16:1) ⇌ triglyceride (1-16:0, 2-16:1, 3-16:1) + 1-acylglycerophosphocholine (16:0) in the endoplasmic reticulum membrane. PC (1-16:0, 2-16:1) diacylglycerol (1-16:0, 2-16:1) acyltransferase, ER membrane (EC 2.3.1.158), encoded by A0A3F2Y7M9_DEKBR.
- diglyceride (1-16:0, 2-16:1) + phosphatidylcholine (1-16:1, 2-16:1) ⇌ triglyceride (1-16:0, 2-16:1, 3-16:1) + 1-acylglycerophosphocholine (16:1) in the endoplasmic reticulum membrane. PC (1-16:1, 2-16:1) diacylglycerol (1-16:0, 2-16:1) acyltransferase, ER membrane (EC 2.3.1.158), encoded by A0A3F2Y7M9_DEKBR.
- diglyceride (1-16:0, 2-16:1) + phosphatidylcholine (1-18:0, 2-16:1) ⇌ triglyceride (1-16:0, 2-16:1, 3-16:1) + 1-acylglycerophosphocholine (18:0) in the endoplasmic reticulum membrane. PC (1-18:0, 2-16:1) diacylglycerol (1-16:0, 2-16:1) acyltransferase, ER membrane (EC 2.3.1.158), encoded by A0A3F2Y7M9_DEKBR.
- diglyceride (1-16:0, 2-16:1) + phosphatidylcholine (1-18:1, 2-16:1) ⇌ triglyceride (1-16:0, 2-16:1, 3-16:1) + 1-acylglycerophosphocholine (18:1) in the endoplasmic reticulum membrane. PC (1-18:1, 2-16:1) diacylglycerol (1-16:0, 2-16:1) acyltransferase, ER membrane (EC 2.3.1.158), encoded by A0A3F2Y7M9_DEKBR.
- diglyceride (1-16:0, 2-16:1) + phosphatidylcholine (1-18:1, 2-18:1) ⇌ triglyceride (1-16:0, 2-16:1, 3-18:1) + 1-acylglycerophosphocholine (18:1) in the endoplasmic reticulum membrane. PC (1-18:1, 2-18:1) diacylglycerol (1-16:0, 2-16:1) acyltransferase, ER membrane (EC 2.3.1.158), encoded by A0A3F2Y7M9_DEKBR.
- diglyceride (1-16:0, 2-16:1) + phosphatidylethanolamine (1-16:0, 2-18:1) ⇌ triglyceride (1-16:0, 2-16:1, 3-18:1) + 1-acylglycerophosphoethanolamine (16:0) in the endoplasmic reticulum membrane. PE (1-16:0, 2-18:1) diacylglycerol (1-16:0, 2-16:1) acyltransferase, ER membrane (EC 2.3.1.158), encoded by A0A3F2Y7M9_DEKBR.
- diglyceride (1-16:0, 2-16:1) + phosphatidylethanolamine (1-16:1, 2-18:1) ⇌ triglyceride (1-16:0, 2-16:1, 3-18:1) + 1-acylglycerophosphoethanolamine (16:1) in the endoplasmic reticulum membrane. PE (1-16:1, 2-18:1) diacylglycerol (1-16:0, 2-16:1) acyltransferase, ER membrane (EC 2.3.1.158), encoded by A0A3F2Y7M9_DEKBR.
- diglyceride (1-16:0, 2-16:1) + phosphatidylethanolamine (1-18:0, 2-18:1) ⇌ triglyceride (1-16:0, 2-16:1, 3-18:1) + 1-acylglycerophosphoethanolamine (18:0) in the endoplasmic reticulum membrane. PE (1-18:0, 2-18:1) diacylglycerol (1-16:0, 2-16:1) acyltransferase, ER membrane (EC 2.3.1.158), encoded by A0A3F2Y7M9_DEKBR.
- diglyceride (1-16:0, 2-16:1) + phosphatidylethanolamine (1-18:1, 2-18:1) ⇌ triglyceride (1-16:0, 2-16:1, 3-18:1) + 1-acylglycerophosphoethanolamine (18:1) in the endoplasmic reticulum membrane. PE (1-18:1, 2-18:1) diacylglycerol (1-16:0, 2-16:1) acyltransferase, ER membrane (EC 2.3.1.158), encoded by A0A3F2Y7M9_DEKBR.
- diglyceride (1-16:0, 2-16:1) + phosphatidylcholine (1-16:0, 2-18:1) ⇌ triglyceride (1-16:0, 2-16:1, 3-18:1) + 1-acylglycerophosphocholine (16:0) in the endoplasmic reticulum membrane. PC (1-16:0, 2-18:1) diacylglycerol (1-16:0, 2-16:1) acyltransferase, ER membrane (EC 2.3.1.158), encoded by A0A3F2Y7M9_DEKBR.
- diglyceride (1-16:0, 2-16:1) + phosphatidylcholine (1-16:1, 2-18:1) ⇌ triglyceride (1-16:0, 2-16:1, 3-18:1) + 1-acylglycerophosphocholine (16:1) in the endoplasmic reticulum membrane. PC (1-16:1, 2-18:1) diacylglycerol (1-16:0, 2-16:1) acyltransferase, ER membrane (EC 2.3.1.158), encoded by A0A3F2Y7M9_DEKBR.
- diglyceride (1-16:0, 2-16:1) + phosphatidylcholine (1-18:0, 2-18:1) ⇌ triglyceride (1-16:0, 2-16:1, 3-18:1) + 1-acylglycerophosphocholine (18:0) in the endoplasmic reticulum membrane. PC (1-18:0, 2-18:1) diacylglycerol (1-16:0, 2-16:1) acyltransferase, ER membrane (EC 2.3.1.158), encoded by A0A3F2Y7M9_DEKBR.
- diglyceride (1-16:1, 2-16:1) + phosphatidylcholine (1-18:0, 2-16:1) ⇌ triglyceride (1-16:1, 2-16:1, 3-16:1) + 1-acylglycerophosphocholine (18:0) in the endoplasmic reticulum membrane. PC (1-18:0, 2-16:1) diacylglycerol (1-16:1, 2-16:1) acyltransferase, ER membrane (EC 2.3.1.158), encoded by A0A3F2Y7M9_DEKBR.
- diglyceride (1-16:1, 2-16:1) + phosphatidylethanolamine (1-16:0, 2-16:1) ⇌ triglyceride (1-16:1, 2-16:1, 3-16:1) + 1-acylglycerophosphoethanolamine (16:0) in the endoplasmic reticulum membrane. PE (1-16:0, 2-16:1) diacylglycerol (1-16:1, 2-16:1) acyltransferase, ER membrane (EC 2.3.1.158), encoded by A0A3F2Y7M9_DEKBR.
- diglyceride (1-16:1, 2-16:1) + phosphatidylethanolamine (1-16:1, 2-16:1) ⇌ triglyceride (1-16:1, 2-16:1, 3-16:1) + 1-acylglycerophosphoethanolamine (16:1) in the endoplasmic reticulum membrane. PE (1-16:1, 2-16:1) diacylglycerol (1-16:1, 2-16:1) acyltransferase, ER membrane (EC 2.3.1.158), encoded by A0A3F2Y7M9_DEKBR.
- diglyceride (1-16:1, 2-16:1) + phosphatidylethanolamine (1-18:0, 2-16:1) ⇌ triglyceride (1-16:1, 2-16:1, 3-16:1) + 1-acylglycerophosphoethanolamine (18:0) in the endoplasmic reticulum membrane. PE (1-18:0, 2-16:1) diacylglycerol (1-16:1, 2-16:1) acyltransferase, ER membrane (EC 2.3.1.158), encoded by A0A3F2Y7M9_DEKBR.
- diglyceride (1-16:1, 2-16:1) + phosphatidylethanolamine (1-18:1, 2-16:1) ⇌ triglyceride (1-16:1, 2-16:1, 3-16:1) + 1-acylglycerophosphoethanolamine (18:1) in the endoplasmic reticulum membrane. PE (1-18:1, 2-16:1) diacylglycerol (1-16:1, 2-16:1) acyltransferase, ER membrane (EC 2.3.1.158), encoded by A0A3F2Y7M9_DEKBR.
- diglyceride (1-16:1, 2-16:1) + phosphatidylcholine (1-16:0, 2-16:1) ⇌ triglyceride (1-16:1, 2-16:1, 3-16:1) + 1-acylglycerophosphocholine (16:0) in the endoplasmic reticulum membrane. PC (1-16:0, 2-16:1) diacylglycerol (1-16:1, 2-16:1) acyltransferase, ER membrane (EC 2.3.1.158), encoded by A0A3F2Y7M9_DEKBR.
- diglyceride (1-16:1, 2-16:1) + phosphatidylcholine (1-16:1, 2-16:1) ⇌ triglyceride (1-16:1, 2-16:1, 3-16:1) + 1-acylglycerophosphocholine (16:1) in the endoplasmic reticulum membrane. PC (1-16:1, 2-16:1) diacylglycerol (1-16:1, 2-16:1) acyltransferase, ER membrane (EC 2.3.1.158), encoded by A0A3F2Y7M9_DEKBR.
- diglyceride (1-16:1, 2-16:1) + phosphatidylcholine (1-18:1, 2-16:1) ⇌ triglyceride (1-16:1, 2-16:1, 3-16:1) + 1-acylglycerophosphocholine (18:1) in the endoplasmic reticulum membrane. PC (1-18:1, 2-16:1) diacylglycerol (1-16:1, 2-16:1) acyltransferase, ER membrane (EC 2.3.1.158), encoded by A0A3F2Y7M9_DEKBR.
- diglyceride (1-16:1, 2-16:1) + phosphatidylcholine (1-18:1, 2-18:1) ⇌ triglyceride (1-16:1, 2-16:1, 3-18:1) + 1-acylglycerophosphocholine (18:1) in the endoplasmic reticulum membrane. PC (1-18:1, 2-18:1) diacylglycerol (1-16:1, 2-16:1) acyltransferase, ER membrane (EC 2.3.1.158), encoded by A0A3F2Y7M9_DEKBR.
- diglyceride (1-16:1, 2-16:1) + phosphatidylethanolamine (1-16:0, 2-18:1) ⇌ triglyceride (1-16:1, 2-16:1, 3-18:1) + 1-acylglycerophosphoethanolamine (16:0) in the endoplasmic reticulum membrane. PE (1-16:0, 2-18:1) diacylglycerol (1-16:1, 2-16:1) acyltransferase, ER membrane (EC 2.3.1.158), encoded by A0A3F2Y7M9_DEKBR.
- diglyceride (1-16:1, 2-16:1) + phosphatidylethanolamine (1-16:1, 2-18:1) ⇌ triglyceride (1-16:1, 2-16:1, 3-18:1) + 1-acylglycerophosphoethanolamine (16:1) in the endoplasmic reticulum membrane. PE (1-16:1, 2-18:1) diacylglycerol (1-16:1, 2-16:1) acyltransferase, ER membrane (EC 2.3.1.158), encoded by A0A3F2Y7M9_DEKBR.
- diglyceride (1-16:1, 2-16:1) + phosphatidylethanolamine (1-18:0, 2-18:1) ⇌ triglyceride (1-16:1, 2-16:1, 3-18:1) + 1-acylglycerophosphoethanolamine (18:0) in the endoplasmic reticulum membrane. PE (1-18:0, 2-18:1) diacylglycerol (1-16:1, 2-16:1) acyltransferase, ER membrane (EC 2.3.1.158), encoded by A0A3F2Y7M9_DEKBR.
- diglyceride (1-16:1, 2-16:1) + phosphatidylethanolamine (1-18:1, 2-18:1) ⇌ triglyceride (1-16:1, 2-16:1, 3-18:1) + 1-acylglycerophosphoethanolamine (18:1) in the endoplasmic reticulum membrane. PE (1-18:1, 2-18:1) diacylglycerol (1-16:1, 2-16:1) acyltransferase, ER membrane (EC 2.3.1.158), encoded by A0A3F2Y7M9_DEKBR.
- diglyceride (1-16:1, 2-16:1) + phosphatidylcholine (1-16:0, 2-18:1) ⇌ triglyceride (1-16:1, 2-16:1, 3-18:1) + 1-acylglycerophosphocholine (16:0) in the endoplasmic reticulum membrane. PC (1-16:0, 2-18:1) diacylglycerol (1-16:1, 2-16:1) acyltransferase, ER membrane (EC 2.3.1.158), encoded by A0A3F2Y7M9_DEKBR.
- diglyceride (1-16:1, 2-16:1) + phosphatidylcholine (1-16:1, 2-18:1) ⇌ triglyceride (1-16:1, 2-16:1, 3-18:1) + 1-acylglycerophosphocholine (16:1) in the endoplasmic reticulum membrane. PC (1-16:1, 2-18:1) diacylglycerol (1-16:1, 2-16:1) acyltransferase, ER membrane (EC 2.3.1.158), encoded by A0A3F2Y7M9_DEKBR.
- diglyceride (1-16:1, 2-16:1) + phosphatidylcholine (1-18:0, 2-18:1) ⇌ triglyceride (1-16:1, 2-16:1, 3-18:1) + 1-acylglycerophosphocholine (18:0) in the endoplasmic reticulum membrane. PC (1-18:0, 2-18:1) diacylglycerol (1-16:1, 2-16:1) acyltransferase, ER membrane (EC 2.3.1.158), encoded by A0A3F2Y7M9_DEKBR.
- diglyceride (1-18:0, 2-16:1) + phosphatidylcholine (1-18:0, 2-16:1) ⇌ triglyceride (1-18:0, 2-16:1, 3-16:1) + 1-acylglycerophosphocholine (18:0) in the endoplasmic reticulum membrane. PC (1-18:0, 2-16:1) diacylglycerol (1-18:0, 2-16:1) acyltransferase, ER membrane (EC 2.3.1.158), encoded by A0A3F2Y7M9_DEKBR.
- diglyceride (1-18:0, 2-16:1) + phosphatidylethanolamine (1-16:0, 2-16:1) ⇌ triglyceride (1-18:0, 2-16:1, 3-16:1) + 1-acylglycerophosphoethanolamine (16:0) in the endoplasmic reticulum membrane. PE (1-16:0, 2-16:1) diacylglycerol (1-18:0, 2-16:1) acyltransferase, ER membrane (EC 2.3.1.158), encoded by A0A3F2Y7M9_DEKBR.
- diglyceride (1-18:0, 2-16:1) + phosphatidylethanolamine (1-16:1, 2-16:1) ⇌ triglyceride (1-18:0, 2-16:1, 3-16:1) + 1-acylglycerophosphoethanolamine (16:1) in the endoplasmic reticulum membrane. PE (1-16:1, 2-16:1) diacylglycerol (1-18:0, 2-16:1) acyltransferase, ER membrane (EC 2.3.1.158), encoded by A0A3F2Y7M9_DEKBR.
- diglyceride (1-18:0, 2-16:1) + phosphatidylethanolamine (1-18:0, 2-16:1) ⇌ triglyceride (1-18:0, 2-16:1, 3-16:1) + 1-acylglycerophosphoethanolamine (18:0) in the endoplasmic reticulum membrane. PE (1-18:0, 2-16:1) diacylglycerol (1-18:0, 2-16:1) acyltransferase, ER membrane (EC 2.3.1.158), encoded by A0A3F2Y7M9_DEKBR.
- diglyceride (1-18:0, 2-16:1) + phosphatidylethanolamine (1-18:1, 2-16:1) ⇌ triglyceride (1-18:0, 2-16:1, 3-16:1) + 1-acylglycerophosphoethanolamine (18:1) in the endoplasmic reticulum membrane. PE (1-18:1, 2-16:1) diacylglycerol (1-18:0, 2-16:1) acyltransferase, ER membrane (EC 2.3.1.158), encoded by A0A3F2Y7M9_DEKBR.
- diglyceride (1-18:0, 2-16:1) + phosphatidylcholine (1-16:0, 2-16:1) ⇌ triglyceride (1-18:0, 2-16:1, 3-16:1) + 1-acylglycerophosphocholine (16:0) in the endoplasmic reticulum membrane. PC (1-16:0, 2-16:1) diacylglycerol (1-18:0, 2-16:1) acyltransferase, ER membrane (EC 2.3.1.158), encoded by A0A3F2Y7M9_DEKBR.
- diglyceride (1-18:0, 2-16:1) + phosphatidylcholine (1-16:1, 2-16:1) ⇌ triglyceride (1-18:0, 2-16:1, 3-16:1) + 1-acylglycerophosphocholine (16:1) in the endoplasmic reticulum membrane. PC (1-16:1, 2-16:1) diacylglycerol (1-18:0, 2-16:1) acyltransferase, ER membrane (EC 2.3.1.158), encoded by A0A3F2Y7M9_DEKBR.
- diglyceride (1-18:0, 2-16:1) + phosphatidylcholine (1-18:1, 2-16:1) ⇌ triglyceride (1-18:0, 2-16:1, 3-16:1) + 1-acylglycerophosphocholine (18:1) in the endoplasmic reticulum membrane. PC (1-18:1, 2-16:1) diacylglycerol (1-18:0, 2-16:1) acyltransferase, ER membrane (EC 2.3.1.158), encoded by A0A3F2Y7M9_DEKBR.
- diglyceride (1-18:0, 2-16:1) + phosphatidylcholine (1-18:1, 2-18:1) ⇌ triglyceride (1-18:0, 2-16:1, 3-18:1) + 1-acylglycerophosphocholine (18:1) in the endoplasmic reticulum membrane. PC (1-18:1, 2-18:1) diacylglycerol (1-18:0, 2-16:1) acyltransferase, ER membrane (EC 2.3.1.158), encoded by A0A3F2Y7M9_DEKBR.
- diglyceride (1-18:0, 2-16:1) + phosphatidylethanolamine (1-16:0, 2-18:1) ⇌ triglyceride (1-18:0, 2-16:1, 3-18:1) + 1-acylglycerophosphoethanolamine (16:0) in the endoplasmic reticulum membrane. PE (1-16:0, 2-18:1) diacylglycerol (1-18:0, 2-16:1) acyltransferase, ER membrane (EC 2.3.1.158), encoded by A0A3F2Y7M9_DEKBR.
- diglyceride (1-18:0, 2-16:1) + phosphatidylethanolamine (1-16:1, 2-18:1) ⇌ triglyceride (1-18:0, 2-16:1, 3-18:1) + 1-acylglycerophosphoethanolamine (16:1) in the endoplasmic reticulum membrane. PE (1-16:1, 2-18:1) diacylglycerol (1-18:0, 2-16:1) acyltransferase, ER membrane (EC 2.3.1.158), encoded by A0A3F2Y7M9_DEKBR.
- diglyceride (1-18:0, 2-16:1) + phosphatidylethanolamine (1-18:0, 2-18:1) ⇌ triglyceride (1-18:0, 2-16:1, 3-18:1) + 1-acylglycerophosphoethanolamine (18:0) in the endoplasmic reticulum membrane. PE (1-18:0, 2-18:1) diacylglycerol (1-18:0, 2-16:1) acyltransferase, ER membrane (EC 2.3.1.158), encoded by A0A3F2Y7M9_DEKBR.
- diglyceride (1-18:0, 2-16:1) + phosphatidylethanolamine (1-18:1, 2-18:1) ⇌ triglyceride (1-18:0, 2-16:1, 3-18:1) + 1-acylglycerophosphoethanolamine (18:1) in the endoplasmic reticulum membrane. PE (1-18:1, 2-18:1) diacylglycerol (1-18:0, 2-16:1) acyltransferase, ER membrane (EC 2.3.1.158), encoded by A0A3F2Y7M9_DEKBR.
- diglyceride (1-18:0, 2-16:1) + phosphatidylcholine (1-16:0, 2-18:1) ⇌ triglyceride (1-18:0, 2-16:1, 3-18:1) + 1-acylglycerophosphocholine (16:0) in the endoplasmic reticulum membrane. PC (1-16:0, 2-18:1) diacylglycerol (1-18:0, 2-16:1) acyltransferase, ER membrane (EC 2.3.1.158), encoded by A0A3F2Y7M9_DEKBR.
- diglyceride (1-18:0, 2-16:1) + phosphatidylcholine (1-16:1, 2-18:1) ⇌ triglyceride (1-18:0, 2-16:1, 3-18:1) + 1-acylglycerophosphocholine (16:1) in the endoplasmic reticulum membrane. PC (1-16:1, 2-18:1) diacylglycerol (1-18:0, 2-16:1) acyltransferase, ER membrane (EC 2.3.1.158), encoded by A0A3F2Y7M9_DEKBR.
- diglyceride (1-18:0, 2-16:1) + phosphatidylcholine (1-18:0, 2-18:1) ⇌ triglyceride (1-18:0, 2-16:1, 3-18:1) + 1-acylglycerophosphocholine (18:0) in the endoplasmic reticulum membrane. PC (1-18:0, 2-18:1) diacylglycerol (1-18:0, 2-16:1) acyltransferase, ER membrane (EC 2.3.1.158), encoded by A0A3F2Y7M9_DEKBR.
- diglyceride (1-18:1, 2-16:1) + phosphatidylcholine (1-18:0, 2-16:1) ⇌ triglyceride (1-18:1, 2-16:1, 3-16:1) + 1-acylglycerophosphocholine (18:0) in the endoplasmic reticulum membrane. PC (1-18:0, 2-16:1) diacylglycerol (1-18:1, 2-16:1) acyltransferase, ER membrane (EC 2.3.1.158), encoded by A0A3F2Y7M9_DEKBR.
- diglyceride (1-18:1, 2-16:1) + phosphatidylethanolamine (1-16:0, 2-16:1) ⇌ triglyceride (1-18:1, 2-16:1, 3-16:1) + 1-acylglycerophosphoethanolamine (16:0) in the endoplasmic reticulum membrane. PE (1-16:0, 2-16:1) diacylglycerol (1-18:1, 2-16:1) acyltransferase, ER membrane (EC 2.3.1.158), encoded by A0A3F2Y7M9_DEKBR.
- diglyceride (1-18:1, 2-16:1) + phosphatidylethanolamine (1-16:1, 2-16:1) ⇌ triglyceride (1-18:1, 2-16:1, 3-16:1) + 1-acylglycerophosphoethanolamine (16:1) in the endoplasmic reticulum membrane. PE (1-16:1, 2-16:1) diacylglycerol (1-18:1, 2-16:1) acyltransferase, ER membrane (EC 2.3.1.158), encoded by A0A3F2Y7M9_DEKBR.
- diglyceride (1-18:1, 2-16:1) + phosphatidylethanolamine (1-18:0, 2-16:1) ⇌ triglyceride (1-18:1, 2-16:1, 3-16:1) + 1-acylglycerophosphoethanolamine (18:0) in the endoplasmic reticulum membrane. PE (1-18:0, 2-16:1) diacylglycerol (1-18:1, 2-16:1) acyltransferase, ER membrane (EC 2.3.1.158), encoded by A0A3F2Y7M9_DEKBR.
- diglyceride (1-18:1, 2-16:1) + phosphatidylethanolamine (1-18:1, 2-16:1) ⇌ triglyceride (1-18:1, 2-16:1, 3-16:1) + 1-acylglycerophosphoethanolamine (18:1) in the endoplasmic reticulum membrane. PE (1-18:1, 2-16:1) diacylglycerol (1-18:1, 2-16:1) acyltransferase, ER membrane (EC 2.3.1.158), encoded by A0A3F2Y7M9_DEKBR.
- diglyceride (1-18:1, 2-16:1) + phosphatidylcholine (1-16:0, 2-16:1) ⇌ triglyceride (1-18:1, 2-16:1, 3-16:1) + 1-acylglycerophosphocholine (16:0) in the endoplasmic reticulum membrane. PC (1-16:0, 2-16:1) diacylglycerol (1-18:1, 2-16:1) acyltransferase, ER membrane (EC 2.3.1.158), encoded by A0A3F2Y7M9_DEKBR.
- diglyceride (1-18:1, 2-16:1) + phosphatidylcholine (1-16:1, 2-16:1) ⇌ triglyceride (1-18:1, 2-16:1, 3-16:1) + 1-acylglycerophosphocholine (16:1) in the endoplasmic reticulum membrane. PC (1-16:1, 2-16:1) diacylglycerol (1-18:1, 2-16:1) acyltransferase, ER membrane (EC 2.3.1.158), encoded by A0A3F2Y7M9_DEKBR.
- diglyceride (1-18:1, 2-16:1) + phosphatidylcholine (1-18:1, 2-16:1) ⇌ triglyceride (1-18:1, 2-16:1, 3-16:1) + 1-acylglycerophosphocholine (18:1) in the endoplasmic reticulum membrane. PC (1-18:1, 2-16:1) diacylglycerol (1-18:1, 2-16:1) acyltransferase, ER membrane (EC 2.3.1.158), encoded by A0A3F2Y7M9_DEKBR.
- diglyceride (1-18:1, 2-16:1) + phosphatidylcholine (1-18:1, 2-18:1) ⇌ triglyceride (1-18:1, 2-16:1, 3-18:1) + 1-acylglycerophosphocholine (18:1) in the endoplasmic reticulum membrane. PC (1-18:1, 2-18:1) diacylglycerol (1-18:1, 2-16:1) acyltransferase, ER membrane (EC 2.3.1.158), encoded by A0A3F2Y7M9_DEKBR.
- diglyceride (1-18:1, 2-16:1) + phosphatidylethanolamine (1-16:0, 2-18:1) ⇌ triglyceride (1-18:1, 2-16:1, 3-18:1) + 1-acylglycerophosphoethanolamine (16:0) in the endoplasmic reticulum membrane. PE (1-16:0, 2-18:1) diacylglycerol (1-18:1, 2-16:1) acyltransferase, ER membrane (EC 2.3.1.158), encoded by A0A3F2Y7M9_DEKBR.
- diglyceride (1-18:1, 2-16:1) + phosphatidylethanolamine (1-16:1, 2-18:1) ⇌ triglyceride (1-18:1, 2-16:1, 3-18:1) + 1-acylglycerophosphoethanolamine (16:1) in the endoplasmic reticulum membrane. PE (1-16:1, 2-18:1) diacylglycerol (1-18:1, 2-16:1) acyltransferase, ER membrane (EC 2.3.1.158), encoded by A0A3F2Y7M9_DEKBR.
- diglyceride (1-18:1, 2-16:1) + phosphatidylethanolamine (1-18:0, 2-18:1) ⇌ triglyceride (1-18:1, 2-16:1, 3-18:1) + 1-acylglycerophosphoethanolamine (18:0) in the endoplasmic reticulum membrane. PE (1-18:0, 2-18:1) diacylglycerol (1-18:1, 2-16:1) acyltransferase, ER membrane (EC 2.3.1.158), encoded by A0A3F2Y7M9_DEKBR.
- diglyceride (1-18:1, 2-16:1) + phosphatidylethanolamine (1-18:1, 2-18:1) ⇌ triglyceride (1-18:1, 2-16:1, 3-18:1) + 1-acylglycerophosphoethanolamine (18:1) in the endoplasmic reticulum membrane. PE (1-18:1, 2-18:1) diacylglycerol (1-18:1, 2-16:1) acyltransferase, ER membrane (EC 2.3.1.158), encoded by A0A3F2Y7M9_DEKBR.
- diglyceride (1-18:1, 2-16:1) + phosphatidylcholine (1-16:0, 2-18:1) ⇌ triglyceride (1-18:1, 2-16:1, 3-18:1) + 1-acylglycerophosphocholine (16:0) in the endoplasmic reticulum membrane. PC (1-16:0, 2-18:1) diacylglycerol (1-18:1, 2-16:1) acyltransferase, ER membrane (EC 2.3.1.158), encoded by A0A3F2Y7M9_DEKBR.
- diglyceride (1-18:1, 2-16:1) + phosphatidylcholine (1-16:1, 2-18:1) ⇌ triglyceride (1-18:1, 2-16:1, 3-18:1) + 1-acylglycerophosphocholine (16:1) in the endoplasmic reticulum membrane. PC (1-16:1, 2-18:1) diacylglycerol (1-18:1, 2-16:1) acyltransferase, ER membrane (EC 2.3.1.158), encoded by A0A3F2Y7M9_DEKBR.
- diglyceride (1-18:1, 2-16:1) + phosphatidylcholine (1-18:0, 2-18:1) ⇌ triglyceride (1-18:1, 2-16:1, 3-18:1) + 1-acylglycerophosphocholine (18:0) in the endoplasmic reticulum membrane. PC (1-18:0, 2-18:1) diacylglycerol (1-18:1, 2-16:1) acyltransferase, ER membrane (EC 2.3.1.158), encoded by A0A3F2Y7M9_DEKBR.
- diglyceride (1-16:0, 2-18:1) + phosphatidylcholine (1-18:0, 2-16:1) ⇌ triglyceride (1-16:0, 2-18:1, 3-16:1) + 1-acylglycerophosphocholine (18:0) in the endoplasmic reticulum membrane. PC (1-18:0, 2-16:1) diacylglycerol (1-16:0, 2-18:1) acyltransferase, ER membrane (EC 2.3.1.158), encoded by A0A3F2Y7M9_DEKBR.
- diglyceride (1-16:0, 2-18:1) + phosphatidylethanolamine (1-16:0, 2-16:1) ⇌ triglyceride (1-16:0, 2-18:1, 3-16:1) + 1-acylglycerophosphoethanolamine (16:0) in the endoplasmic reticulum membrane. PE (1-16:0, 2-16:1) diacylglycerol (1-16:0, 2-18:1) acyltransferase, ER membrane (EC 2.3.1.158), encoded by A0A3F2Y7M9_DEKBR.
- diglyceride (1-16:0, 2-18:1) + phosphatidylethanolamine (1-16:1, 2-16:1) ⇌ triglyceride (1-16:0, 2-18:1, 3-16:1) + 1-acylglycerophosphoethanolamine (16:1) in the endoplasmic reticulum membrane. PE (1-16:1, 2-16:1) diacylglycerol (1-16:0, 2-18:1) acyltransferase, ER membrane (EC 2.3.1.158), encoded by A0A3F2Y7M9_DEKBR.
- diglyceride (1-16:0, 2-18:1) + phosphatidylethanolamine (1-18:0, 2-16:1) ⇌ triglyceride (1-16:0, 2-18:1, 3-16:1) + 1-acylglycerophosphoethanolamine (18:0) in the endoplasmic reticulum membrane. PE (1-18:0, 2-16:1) diacylglycerol (1-16:0, 2-18:1) acyltransferase, ER membrane (EC 2.3.1.158), encoded by A0A3F2Y7M9_DEKBR.
- diglyceride (1-16:0, 2-18:1) + phosphatidylethanolamine (1-18:1, 2-16:1) ⇌ triglyceride (1-16:0, 2-18:1, 3-16:1) + 1-acylglycerophosphoethanolamine (18:1) in the endoplasmic reticulum membrane. PE (1-18:1, 2-16:1) diacylglycerol (1-16:0, 2-18:1) acyltransferase, ER membrane (EC 2.3.1.158), encoded by A0A3F2Y7M9_DEKBR.
- diglyceride (1-16:0, 2-18:1) + phosphatidylcholine (1-16:0, 2-16:1) ⇌ triglyceride (1-16:0, 2-18:1, 3-16:1) + 1-acylglycerophosphocholine (16:0) in the endoplasmic reticulum membrane. PC (1-16:0, 2-16:1) diacylglycerol (1-16:0, 2-18:1) acyltransferase, ER membrane (EC 2.3.1.158), encoded by A0A3F2Y7M9_DEKBR.
- diglyceride (1-16:0, 2-18:1) + phosphatidylcholine (1-16:1, 2-16:1) ⇌ triglyceride (1-16:0, 2-18:1, 3-16:1) + 1-acylglycerophosphocholine (16:1) in the endoplasmic reticulum membrane. PC (1-16:1, 2-16:1) diacylglycerol (1-16:0, 2-18:1) acyltransferase, ER membrane (EC 2.3.1.158), encoded by A0A3F2Y7M9_DEKBR.
- diglyceride (1-16:0, 2-18:1) + phosphatidylcholine (1-18:1, 2-16:1) ⇌ triglyceride (1-16:0, 2-18:1, 3-16:1) + 1-acylglycerophosphocholine (18:1) in the endoplasmic reticulum membrane. PC (1-18:1, 2-16:1) diacylglycerol (1-16:0, 2-18:1) acyltransferase, ER membrane (EC 2.3.1.158), encoded by A0A3F2Y7M9_DEKBR.
- diglyceride (1-16:0, 2-18:1) + phosphatidylcholine (1-18:1, 2-18:1) ⇌ triglyceride (1-16:0, 2-18:1, 3-18:1) + 1-acylglycerophosphocholine (18:1) in the endoplasmic reticulum membrane. PC (1-18:1, 2-18:1) diacylglycerol (1-16:0, 2-18:1) acyltransferase, ER membrane (EC 2.3.1.158), encoded by A0A3F2Y7M9_DEKBR.
- diglyceride (1-16:0, 2-18:1) + phosphatidylethanolamine (1-16:0, 2-18:1) ⇌ triglyceride (1-16:0, 2-18:1, 3-18:1) + 1-acylglycerophosphoethanolamine (16:0) in the endoplasmic reticulum membrane. PE (1-16:0, 2-18:1) diacylglycerol (1-16:0, 2-18:1) acyltransferase, ER membrane (EC 2.3.1.158), encoded by A0A3F2Y7M9_DEKBR.
- diglyceride (1-16:0, 2-18:1) + phosphatidylethanolamine (1-16:1, 2-18:1) ⇌ triglyceride (1-16:0, 2-18:1, 3-18:1) + 1-acylglycerophosphoethanolamine (16:1) in the endoplasmic reticulum membrane. PE (1-16:1, 2-18:1) diacylglycerol (1-16:0, 2-18:1) acyltransferase, ER membrane (EC 2.3.1.158), encoded by A0A3F2Y7M9_DEKBR.
- diglyceride (1-16:0, 2-18:1) + phosphatidylethanolamine (1-18:0, 2-18:1) ⇌ triglyceride (1-16:0, 2-18:1, 3-18:1) + 1-acylglycerophosphoethanolamine (18:0) in the endoplasmic reticulum membrane. PE (1-18:0, 2-18:1) diacylglycerol (1-16:0, 2-18:1) acyltransferase, ER membrane (EC 2.3.1.158), encoded by A0A3F2Y7M9_DEKBR.
- diglyceride (1-16:0, 2-18:1) + phosphatidylethanolamine (1-18:1, 2-18:1) ⇌ triglyceride (1-16:0, 2-18:1, 3-18:1) + 1-acylglycerophosphoethanolamine (18:1) in the endoplasmic reticulum membrane. PE (1-18:1, 2-18:1) diacylglycerol (1-16:0, 2-18:1) acyltransferase, ER membrane (EC 2.3.1.158), encoded by A0A3F2Y7M9_DEKBR.
- diglyceride (1-16:0, 2-18:1) + phosphatidylcholine (1-16:0, 2-18:1) ⇌ triglyceride (1-16:0, 2-18:1, 3-18:1) + 1-acylglycerophosphocholine (16:0) in the endoplasmic reticulum membrane. PC (1-16:0, 2-18:1) diacylglycerol (1-16:0, 2-18:1) acyltransferase, ER membrane (EC 2.3.1.158), encoded by A0A3F2Y7M9_DEKBR.